# Vesicle trafficking > Golgi-ER retrograde trafficking > vesicle tethering > COG tethering complex > component COG5

Organism: Magnolia biondii
Source: MapMan bin assignment (PLAZA 5.0)

Genes assigned to this bin (3):
- MBI16_g26174_MAGBIO
- MBI10_g36389_MAGBIO
- MBI10_g36386_MAGBIO

Identifier: 22.2.3.1.5
Parent bin: Vesicle trafficking > Golgi-ER retrograde trafficking > vesicle tethering > COG tethering complex
